A KEGG organism pathway
Organism: Ooceraea biroi (clonal raider ant) (Eukaryotes > Animals > Insects > Hymenoptera)
The steps and any description are KEGG's general ones. This genome's genes are matched to them by orthology.

[Reaction sequence 1]
(1) trans,trans-Farnesyl diphosphate => (2E,6E)-Farnesol. trans,trans-Farnesyl diphosphate + 2 H2O <=> (2E,6E)-Farnesol + 2 Orthophosphate (R08144, EC 3.1.3.-). Catalysed by farnesyl diphosphate phosphatase: 105277029.
(2) (2E,6E)-Farnesol => 2-trans,6-trans-Farnesal. (2E,6E)-Farnesol + NADP+ <=> 2-trans,6-trans-Farnesal + NADPH + H+ (R03264, EC 1.1.1.216). Catalysed by NADP+-dependent farnesol dehydrogenase: 105274794, 105274796, 105275997, 113561435, 113563372.
(3) 2-trans,6-trans-Farnesal => Farnesoic acid. 2-trans,6-trans-Farnesal + NAD+ + H2O <=> Farnesoic acid + NADH + H+ (R08146, EC 1.2.1.3). Catalysed by aldehyde dehydrogenase (NAD+): 105282183, Aldh (105282867).
(4) Farnesoic acid => Methyl farnesoate. Farnesoic acid + S-Adenosyl-L-methionine <=> Methyl farnesoate + S-Adenosyl-L-homocysteine (R08147, EC 2.1.1.325). Catalysed by juvenile hormone-III synthase: 105285433, jhamt (105287635).
(5) Methyl farnesoate => Juvenile hormone III. Methyl farnesoate + [Reduced NADPH---hemoprotein reductase] + Oxygen <=> Juvenile hormone III + [Oxidized NADPH---hemoprotein reductase] + H2O (R08148, EC 1.14.14.127). Catalysed by methyl farnesoate epoxidase / farnesoate epoxidase: 105278352, 105280475.
(6) From the product of step 3: Farnesoic acid => Juvenile hormone III acid. Farnesoic acid + [Reduced NADPH---hemoprotein reductase] + Oxygen <=> Juvenile hormone III acid + [Oxidized NADPH---hemoprotein reductase] + H2O (R10925, EC 1.14.14.128). Catalysed by methyl farnesoate epoxidase / farnesoate epoxidase: 105278352, 105280475.
(7) Juvenile hormone III acid => Juvenile hormone III. Juvenile hormone III acid + S-Adenosyl-L-methionine <=> Juvenile hormone III + S-Adenosyl-L-homocysteine (R08151, EC 2.1.1.325). Catalysed by juvenile hormone-III synthase: 105285433, jhamt.

[Reaction sequence 2]
(1) 2,22,25-Trideoxyecdysone <=> 2,22-Dideoxyecdysone (R08133, EC 1.14.-.-). Catalysed by ecdysteroid 25-hydroxylase: phtm (105280349).
(2) 2,22-Dideoxyecdysone => 2-Deoxyecdysone. 2,22-Dideoxyecdysone + Oxygen + 2 Reduced adrenal ferredoxin + 2 H+ <=> 2-Deoxyecdysone + 2 Oxidized adrenal ferredoxin + H2O (R08134, EC 1.14.15.44). Catalysed by 3-dehydro-2,22-dideoxyecdysone 22-hydroxylase: dib (105276254).
(3) 2-Deoxyecdysone <=> Ecdysone (R08135, EC 1.14.-.-). Catalysed by ecdysteroid 2-hydroxylase: sad (105284767).
(4) Ecdysone => 20-Hydroxyecdysone. Ecdysone + Reduced acceptor + Oxygen <=> 20-Hydroxyecdysone + Acceptor + H2O (R02374, EC 1.14.99.22). Catalysed by ecdysone 20-monooxygenase: shd (105275798).

[Further reactions]
  Juvenile hormone III acid => (10S)-Juvenile hormone III acid diol. Juvenile hormone III acid + H2O <=> (10S)-Juvenile hormone III acid diol (R08152). Catalysed by juvenile hormone epoxide hydrolase: 105284076, 105284077, 105284080.
  Juvenile hormone III => (10S)-Juvenile hormone III diol. Juvenile hormone III + H2O <=> (10S)-Juvenile hormone III diol (R08153). Catalysed by juvenile hormone epoxide hydrolase: 105284076, 105284077, 105284080.
  20-Hydroxyecdysone <=> 20,26-Dihydroxyecdysone (R08143, EC 1.14.-.-). Catalysed by 26-hydroxylase: Cyp18a1 (105280350).
  Cholesterol => 7-Dehydrocholesterol. Cholesterol + Oxygen + NADH + H+ <=> 7-Dehydrocholesterol + NAD+ + 2 H2O (R11007, EC 1.14.19.21). Catalysed by cholesterol 7-desaturase: nvd (105277313).
  7-Dehydrocholesterol <=> 14alpha-Hydroxy-5beta-cholest-7-ene-3,6-dione (R08132). Catalysed by cytochrome P450 family 307 subfamily A: 105284580.
  14alpha-Hydroxy-5beta-cholest-7-ene-3,6-dione <=> 2,22-Dideoxy-3-dehydroecdysone (R08136, EC 1.14.-.-). Catalysed by ecdysteroid 25-hydroxylase: phtm.
  2,22-Dideoxy-3-dehydroecdysone => 3-Dehydro-2-deoxyecdysone. 2,22-Dideoxy-3-dehydroecdysone + Oxygen + 2 Reduced adrenal ferredoxin + 2 H+ <=> 3-Dehydro-2-deoxyecdysone + 2 Oxidized adrenal ferredoxin + H2O (R08138, EC 1.14.15.44). Catalysed by 3-dehydro-2,22-dideoxyecdysone 22-hydroxylase: dib.
  3-Dehydro-2-deoxyecdysone <=> 3-Dehydroecdysone (R08139, EC 1.14.-.-). Catalysed by ecdysteroid 2-hydroxylase: sad.
  Cholesterol => 7-Dehydrocholesterol. Cholesterol + Oxygen + NADPH + H+ <=> 7-Dehydrocholesterol + NADP+ + 2 H2O (R11008, EC 1.14.19.21). Catalysed by cholesterol 7-desaturase: nvd.

The pathway described above: Insect hormone biosynthesis - Ooceraea biroi (clonal raider ant)
KEGG pathway obo00981
Class: Metabolism > Metabolism of terpenoids and polyketides

[Modules complete in this genome]
  Molting hormone biosynthesis, insects, 2,22,25-trideoxyecdysone => ecdysone => 20-hydroxyecdysone (M01013)
  Juvenile hormone biosynthesis, insects, farnesyl-PP => juvenile hormone III (M01047)
